Organism: Gopherus agassizii. Proteins placed by automatic annotation (unreviewed entries).

Member: very-long-chain 3-oxoacyl-CoA synthase (EC 2.3.1.199). Genes: ELOVL2 (A0A452IXI0)
  a very-long-chain acyl-CoA + malonyl-CoA + H(+) = a very-long-chain 3-oxoacyl-CoA + CO2 + CoA [RHEA:32727]
Member: very-long-chain 3-oxoacyl-CoA synthase (EC 2.3.1.199). Genes: ELOVL5 (A0A452ITR7)
  a very-long-chain acyl-CoA + malonyl-CoA + H(+) = a very-long-chain 3-oxoacyl-CoA + CO2 + CoA [RHEA:32727]
  (5Z,8Z,11Z,14Z)-eicosatetraenoyl-CoA + malonyl-CoA + H(+) = (7Z,10Z,13Z,16Z)-3-oxodocosatetraenoyl-CoA + CO2 + CoA [RHEA:36475]
  (9Z)-octadecenoyl-CoA + malonyl-CoA + H(+) = 3-oxo-(11Z)-eicosenoyl-CoA + CO2 + CoA [RHEA:36511]
  (9Z,12Z,15Z)-octadecatrienoyl-CoA + malonyl-CoA + H(+) = (11Z,14Z,17Z)-3-oxoeicosatrienoyl-CoA + CO2 + CoA [RHEA:36523]
  (9Z,12Z)-octadecadienoyl-CoA + malonyl-CoA + H(+) = (11Z,14Z)-3-oxoicosa-11,14-dienoyl-CoA + CO2 + CoA [RHEA:36503]
  (6Z,9Z,12Z)-octadecatrienoyl-CoA + malonyl-CoA + H(+) = 3-oxo-(8Z,11Z,14Z)-eicosatrienoyl-CoA + CO2 + CoA [RHEA:35379]
  (6Z,9Z,12Z,15Z)-octadecatetraenoyl-CoA + malonyl-CoA + H(+) = 3-oxo-(8Z,11Z,14Z,17Z)-eicosatetraenoyl-CoA + CO2 + CoA [RHEA:35391]
  (11Z)-octadecenoyl-CoA + malonyl-CoA + H(+) = 3-oxo-(13Z)-eicosenoyl-CoA + CO2 + CoA [RHEA:39679]
  (9Z)-hexadecenoyl-CoA + malonyl-CoA + H(+) = 3-oxo-(11Z)-octadecenoyl-CoA + CO2 + CoA [RHEA:39675]
Other members. Genes: ENSGAGG00000018594.1 (A0A452ICB1), ENSGAGG00000025827.1 (A0A452J7C8), ENSGAGG00000025824.1 (A0A452J7E0)

Pathway: polyunsaturated fatty acid biosynthesis (lipid metabolism) in Gopherus agassizii.
